Aromatic amino acid biosynthesis in Candidatus Sulfidibacterium hydrothermale

Genome GCF_020149915.1 (Bacteroidota); 17 of 23 orthologous groups present.

- AroGA, 3-deoxy-D-arabino-heptulosonate 7-phosphate (DAHP) synthase (COG2876; EC 2.5.1.54): LA303_RS01815 (WP_240526233.1, 363 aa), LA303_RS01985 (WP_240526267.1, 368 aa), LA303_RS03280 (WP_240526507.1, 336 aa)
- AroB, 3-dehydroquinate synthetase (COG0337; EC 4.2.3.4): LA303_RS06700 (WP_240524518.1, 358 aa)
- AroQ, 3-dehydroquinate dehydratase (COG0757; EC 4.2.1.10): LA303_RS07635 (WP_240524695.1, 144 aa)
- AroE, Shikimate 5-dehydrogenase (COG0169; EC 1.1.1.25): LA303_RS10420 (WP_240525325.1, 254 aa)
- AroK, Shikimate kinase (COG0703; EC 2.7.1.71): LA303_RS07330 (WP_240524639.1, 171 aa)
- AroA, 5-enolpyruvylshikimate-3-phosphate synthase (COG0128; EC 2.5.1.19): LA303_RS06705 (WP_240524519.1, 418 aa)
- AroC, Chorismate synthase (COG0082; EC 4.2.3.5): LA303_RS06125 (WP_262901579.1, 348 aa)
- PheA, Chorismate mutase (COG1605; EC 5.4.99.5): LA303_RS01815 (WP_240526233.1, 363 aa), LA303_RS01985 (WP_240526267.1, 368 aa)
- PheA2, Prephenate dehydratase (COG0077; EC 4.2.1.51): LA303_RS01970 (WP_240526264.1, 284 aa)
- TyrA, Prephenate dehydrogenase (COG0287; EC 1.3.1.12): LA303_RS01980 (WP_240526266.1, 280 aa)
- TrpE, Anthranilate/para-aminobenzoate synthases component I (COG0147): LA303_RS03315 (WP_240526514.1, 476 aa), LA303_RS12585 (WP_240525729.1, 336 aa)
- PabA, Anthranilate/para-aminobenzoate synthase component II (glutamine amidotransferase) (COG0512): LA303_RS03310 (WP_240526513.1, 190 aa), LA303_RS12580 (WP_240525728.1, 188 aa)
- TrpD, Anthranilate phosphoribosyltransferase glycosyltransferase domain (COG0547; EC 2.4.2.18): LA303_RS03305 (WP_240526512.1, 333 aa)
- TrpF, Phosphoribosylanthranilate isomerase (COG0135; EC 5.3.1.24): LA303_RS03295 (WP_240526510.1, 208 aa)
- TrpC, Indole-3-glycerol phosphate synthase (COG0134; EC 4.1.1.48): LA303_RS03300 (WP_240526511.1, 268 aa)
- TrpA, Tryptophan synthase alpha chain (COG0159; EC 4.2.1.20): LA303_RS03285 (WP_240526508.1, 256 aa)
- TrpB, Tryptophan synthase beta chain (COG0133; EC 4.2.1.20): LA303_RS03290 (WP_240526509.1, 394 aa), LA303_RS06245 (WP_240527062.1, 400 aa)
Not found in this genome: AroG1 (COG0722), AroG2 (COG3200), AroD (COG0710), AroK2 (COG1685), AroH (COG4401), TrpB2 (COG1350)
